A KEGG organism pathway
Organism: Paraburkholderia terricola (Prokaryotes > Bacteria > Betaproteobacteria > Paraburkholderia)
The steps and any description are KEGG's general ones. This genome's genes are matched to them by orthology.
Only part of this genome's gene assignments is listed here.

## Reactions
* 4-Cresol => 4-Hydroxybenzaldehyde. 4-Cresol + 4 Oxidized azurin + H2O <=> 4-Hydroxybenzaldehyde + 4 Reduced azurin + 4 H+ (R02675, EC 1.17.9.1). Catalysed by 4-cresol dehydrogenase (hydroxylating) flavoprotein subunit: CUJ90_10970.
* 4-Methylcatechol => 3-Methyl-cis,cis-hexadienedioate. 4-Methylcatechol + Oxygen <=> 3-Methyl-cis,cis-hexadienedioate (R05299, EC 1.13.11.1). Catalysed by catechol 1,2-dioxygenase: catA (CUJ90_10100).
* 3-Methyl-cis,cis-hexadienedioate => 4-Methylmuconolactone. 4-Methylmuconolactone <=> 3-Methyl-cis,cis-hexadienedioate (R05300, EC 5.5.1.1). Catalysed by muconate cycloisomerase: CUJ90_10110.
* 3-Methyl-cis,cis-hexadienedioate <=> 3-Methylmuconolactone (R09229, EC 5.5.1.1). Catalysed by muconate cycloisomerase: CUJ90_10110.
* 3-Chloro-2-methyldienelactone => 3-Chloro-2-methylmaleylacetate. 3-Chloro-2-methyldienelactone + H2O <=> 3-Chloro-2-methylmaleylacetate (R09220, EC 3.1.1.45). Catalysed by carboxymethylenebutenolidase: CUJ90_00650, CUJ90_22465, CUJ90_24625.
* 2-Chloro-5-methyl-cis-dienelactone => 2-Chloro-5-methylmaleylacetate. 2-Chloro-5-methyl-cis-dienelactone + H2O <=> 2-Chloro-5-methylmaleylacetate (R09222, EC 3.1.1.45). Catalysed by carboxymethylenebutenolidase: CUJ90_00650, CUJ90_22465, CUJ90_24625.
* 2-Chloro-5-methylmaleylacetate => 5-Methylmaleylacetate. 2-Chloro-5-methylmaleylacetate + NADH + H+ <=> 5-Methylmaleylacetate + NAD+ + Hydrochloric acid (R09223, EC 1.3.1.32). Catalysed by maleylacetate reductase: CUJ90_31520.
* 5-Methylmaleylacetate => 2-Methyl-3-oxoadipate. 5-Methylmaleylacetate + NADH + H+ <=> 2-Methyl-3-oxoadipate + NAD+ (R09224, EC 1.3.1.32). Catalysed by maleylacetate reductase: CUJ90_31520.
* 2,4-Dimethylphenol => 4-Hydroxy-3-methylbenzaldehyde. 2,4-Dimethylphenol + 4 Oxidized azurin + H2O <=> 4-Hydroxy-3-methylbenzaldehyde + 4 Reduced azurin + 4 H+ (R11194, EC 1.17.9.1). Catalysed by 4-cresol dehydrogenase (hydroxylating) flavoprotein subunit: CUJ90_10970.

Name of this pathway: Toluene degradation - Paraburkholderia terricola
KEGG pathway pts00623
Class: Metabolism > Xenobiotics biodegradation and metabolism
